Type III secretion system in Jonesia denitrificans DSM 20603

Genome GCF_000024065.1 (Actinomycetota); 2 of 37 orthologous groups present.

- SctN, Flagellar biosynthesis/Type III secretion system ATPase FliI/YscN/InvC/EscN, SctN family (COG1157): JDEN_RS10180 (WP_015772290.1, 446 aa)
- SctQ, Flagellar biosynthesis/Type III secretion system protein FliN/YscQ/SpaO/HrcQ, SctQ family (COG1886): JDEN_RS10125 (WP_015772279.1, 259 aa)
Not found in this genome: FlgN (COG3418), MltE (COG0741), LcrH (COG6021), LcrQ (COG6030), SctA (COG6009), SctB (COG6010), SctD (COG6011), SctE (COG5613), SctF (COG6012), SctG (COG3126), SctI (COG6013), SctJ (COG4669), SctK (COG6014), SctL (COG1317), SctO (COG6015), SctP (COG6016), SctR (COG4790), SctS (COG4794), SctT (COG4791), SctU (COG4792), SctV (COG4789), SctW (COG6017), SycN (COG6023), TyeA (COG6024), YlqH (COG2257), YopE (COG6025), YopH (COG5599), YopM (COG4886), YopP (COG6026), YopR (COG6028), YopT (COG6029), YscB (COG6020), YscE (COG6019), YscG (COG6018), YscX (COG6022)
